One subsystem of Sporosarcina_sp__MAG_01__testmultiplegenomes_RAST_fbamodel_SEED_model (TheMEMOLab/SalmonMicrobialGenomeAtlas_SMGA), a genome-scale metabolic model of Sporosarcina sp.: 4 reactions and 4 genes.
The model file names no subsystems; reactions are grouped by the subsystem or pathway that their identifiers have in BiGG, VMH, KEGG or MetaCyc, so a group may be only a fragment of its pathway.

1. acetyl CoA glyoxylate C acetyltransferase thioester hydrolysing carboxymethyl forming, EC 2.3.3.9, 4.1.3.2
   H2O + Acetyl-CoA + Glyoxalate → CoA + H+ + L-Malate  (cytosol_0)
   Genes: Sporosarcina_sp._MAG_01__testmultiplegenomes.RAST.CDS.951

2. (S)-Malate:(acceptor) oxidoreductase, EC 1.1.5.4
   FAD + H+ + L-Malate ⇌ Oxaloacetate + FADH2  (cytosol_0)
   Genes: Sporosarcina_sp._MAG_01__testmultiplegenomes.RAST.CDS.2353

3. (S)-Malate:NADP+ oxidoreductase(oxaloacetate-decarboxylating), EC 1.1.1.40
   NADP + L-Malate → NADPH + CO2 + Pyruvate  (cytosol_0)
   Genes: Sporosarcina_sp._MAG_01__testmultiplegenomes.RAST.CDS.1521

4. (S)-lactaldehyde:NAD+ oxidoreductase, EC 1.2.1.-, 1.2.1.21, 1.2.1.22
   H2O + NAD + L-Lactaldehyde ⇌ NADH + 2 H+ + L-Lactate  (cytosol_0)
   Genes: Sporosarcina_sp._MAG_01__testmultiplegenomes.RAST.CDS.290

Subsystem: Pyruvate metabolism